Pathway: alpha-Linolenic acid metabolism - Mycobacterium spongiae
KEGG pathway mspg00592
Organism: Mycobacterium spongiae (Prokaryotes > Bacteria > Actinomycetota > Mycobacterium)
Genes are placed on KEGG's reference pathway by orthology. The organism may not use every step.
Class: Metabolism > Lipid metabolism

[Reactions]
* OPC8-CoA => trans-2-Enoyl-OPC8-CoA. OPC8-CoA + FAD <=> trans-2-Enoyl-OPC8-CoA + FADH2 (R07888, EC 1.3.3.6). Catalysed by acyl-CoA oxidase: F6B93_14805.
* 3-Oxo-OPC8-CoA => OPC6-CoA. OPC6-CoA + Acetyl-CoA <=> CoA + 3-Oxo-OPC8-CoA (R07891, EC 2.3.1.16). Catalysed by acetyl-CoA acyltransferase: F6B93_00745, F6B93_07765, F6B93_19115, F6B93_20345, F6B93_20425.
* OPC6-CoA => trans-2-Enoyl-OPC6-CoA. OPC6-CoA + FAD <=> trans-2-Enoyl-OPC6-CoA + FADH2 (R07892, EC 1.3.3.6). Catalysed by acyl-CoA oxidase: F6B93_14805.
* 3-Oxo-OPC6-CoA => OPC4-CoA. OPC4-CoA + Acetyl-CoA <=> CoA + 3-Oxo-OPC6-CoA (R07895, EC 2.3.1.16). Catalysed by acetyl-CoA acyltransferase: F6B93_00745, F6B93_07765, F6B93_19115, F6B93_20345, F6B93_20425.
* OPC4-CoA => trans-2-Enoyl-OPC4-CoA. OPC4-CoA + FAD <=> trans-2-Enoyl-OPC4-CoA + FADH2 (R07896, EC 1.3.3.6). Catalysed by acyl-CoA oxidase: F6B93_14805.
* 3-Oxo-OPC4-CoA => (+)-7-Isojasmonic acid CoA. (+)-7-Isojasmonic acid CoA + Acetyl-CoA <=> CoA + 3-Oxo-OPC4-CoA (R07899, EC 2.3.1.16). Catalysed by acetyl-CoA acyltransferase: F6B93_00745, F6B93_07765, F6B93_19115, F6B93_20345, F6B93_20425.
